Organism: Skermanella pratensis W17, genome GCF_008843145.1 (Alphaproteobacteria); 1 of 4 orthologous groups of one pathway present.

- TamB, Autotransporter translocation and assembly protein TamB (COG2911): DPR14_RS09650 (WP_192499384.1, 264 aa), DPR14_RS28690 (WP_158044940.1, 1347 aa)
Not found in this genome: FhaC (COG2831), Hia (COG5295), EstA (COG5571)

Pathway or system: Type V secretion system.
